Oxidative Phosphorylation in Bradyrhizobium lablabi CCBAU 23086
Subsystem of EMBL GEMs Bradyrhizobium lablabi CCBAU 23086, a genome-scale metabolic model of Bradyrhizobium lablabi CCBAU 23086. It holds 28 reactions and 36 genes.
The model file names no subsystems; reactions are grouped by the subsystem or pathway that their identifiers have in BiGG, VMH, KEGG or MetaCyc, so a group may be only a fragment of its pathway.

1. Cytochrome oxidase bd (ubiquinol-8: 2 protons) (periplasm)
   2 H+ [cytosol] + 0.5 O2 [cytosol] + Ubiquinol-8 [cytosol] => H2O [cytosol] + Ubiquinone-8 [cytosol] + 2 H+ [periplasm]
   Genes: WP_057860441.1 and WP_057860545.1

2. Glycerol-3-phosphate dehydrogenase (ubiquinone-8)
   Glycerol 3-phosphate + Ubiquinone-8 => Dihydroxyacetone phosphate + Ubiquinol-8  (cytosol)
   Genes: WP_057856990.1

3. Glucose dehydrogenase (ubiquinone-8 as acceptor)
   Ubiquinone-8 [cytosol] + D-Glucose [extracellular space] + H2O [extracellular space] => Ubiquinol-8 [cytosol] + D-Gluconate [extracellular space] + H+ [extracellular space]
   Genes: WP_057860074.1

4. Glucose dehydrogenase (ubiquinone-8 as acceptor) (periplasm)
   Ubiquinone-8 [cytosol] + D-Glucose [periplasm] + H2O [periplasm] => Ubiquinol-8 [cytosol] + D-Gluconate [periplasm] + H+ [periplasm]
   Genes: WP_057860074.1 or WP_057861630.1 or WP_057862278.1

5. Hydrogenase (ubiquinone-8: 2 protons)
   2 H+ [cytosol] + H2 [cytosol] + Ubiquinone-8 [cytosol] => Ubiquinol-8 [cytosol] + 2 H+ [extracellular space]
   Genes: WP_057856111.1 and WP_057856112.1 and WP_082649639.1

6. Hydrogenase (ubiquinone-8: 2 protons) (periplasm)
   2 H+ [cytosol] + H2 [cytosol] + Ubiquinone-8 [cytosol] => Ubiquinol-8 [cytosol] + 2 H+ [periplasm]
   Genes: WP_057856111.1 and WP_057856112.1 and WP_082649639.1

7. Hydrogenase (menaquinone8: 2 protons) (periplasm)
   2 H+ [cytosol] + H2 [cytosol] + Menaquinone 8 [cytosol] => Menaquinol 8 [cytosol] + 2 H+ [periplasm]
   Genes: WP_057856111.1 and WP_057856112.1 and WP_082649639.1

8. L-Lactate dehydrogenase (ubiquinone), EC 1.1.2.3
   L-Lactate + Ubiquinone-8 => Pyruvate + Ubiquinol-8  (cytosol)
   Genes: WP_057861618.1 or WP_057861637.1

9. L-Lactate dehydrogenase (menaquinone), EC 1.1.2.3
   L-Lactate + Menaquinone 8 => Menaquinol 8 + Pyruvate  (cytosol)
   Genes: WP_057861618.1 or WP_057861637.1

10. NADH dehydrogenase (menaquinone-8 & 0 protons)
   H+ + Menaquinone 8 + Nicotinamide adenine dinucleotide - reduced => Menaquinol 8 + Nicotinamide adenine dinucleotide  (cytosol)
   Genes: WP_057856214.1 or WP_057859710.1 or WP_057860930.1

11. NADH dehydrogenase (ubiquinone-8 )
   H+ + Nicotinamide adenine dinucleotide - reduced + Ubiquinone-8 => Nicotinamide adenine dinucleotide + Ubiquinol-8  (cytosol)
   Genes: WP_057856214.1 or WP_057859710.1

12. NADPH Quinone Reductase (Ubiquinone-8)
   H+ + Nicotinamide adenine dinucleotide phosphate - reduced + Ubiquinone-8 => Nicotinamide adenine dinucleotide phosphate + Ubiquinol-8  (cytosol)
   Genes: WP_057857846.1 or WP_057859066.1 or WP_057859608.1

13. NADPH Quinone Reductase (Menaquinone-8)
   H+ + Menaquinone 8 + Nicotinamide adenine dinucleotide phosphate - reduced => Menaquinol 8 + Nicotinamide adenine dinucleotide phosphate  (cytosol)
   Genes: WP_057857846.1 or WP_057860930.1

14. NAD transhydrogenase, EC 1.6.1.3
   Nicotinamide adenine dinucleotide + Nicotinamide adenine dinucleotide phosphate - reduced => Nicotinamide adenine dinucleotide - reduced + Nicotinamide adenine dinucleotide phosphate  (cytosol)
   Genes: WP_057857457.1 or (WP_057858658.1 and WP_057858791.1)

15. Nitrite Reductase (NADH), EC 1.7.1.4
   5 H+ + 3 Nicotinamide adenine dinucleotide - reduced + Nitrite => 2 H2O + 3 Nicotinamide adenine dinucleotide + Ammonium  (cytosol)
   Genes: WP_057863019.1 and WP_057863020.1

16. QRr
   H+ + Nicotinamide adenine dinucleotide phosphate - reduced + Ubiquinone => Nicotinamide adenine dinucleotide phosphate + Ubiquinol  (cytosol)
   Genes: WP_057863166.1

17. NAD(P) transhydrogenase, EC 1.6.1.1
   Nicotinamide adenine dinucleotide - reduced [cytosol] + Nicotinamide adenine dinucleotide phosphate [cytosol] + 2 H+ [extracellular space] => 2 H+ [cytosol] + Nicotinamide adenine dinucleotide [cytosol] + Nicotinamide adenine dinucleotide phosphate - reduced [cytosol]
   Genes: WP_057858658.1 and WP_057858791.1

18. NAD(P) transhydrogenase (periplasm), EC 1.6.1.1
   Nicotinamide adenine dinucleotide - reduced [cytosol] + Nicotinamide adenine dinucleotide phosphate [cytosol] + 2 H+ [periplasm] => 2 H+ [cytosol] + Nicotinamide adenine dinucleotide [cytosol] + Nicotinamide adenine dinucleotide phosphate - reduced [cytosol]
   Genes: WP_057858658.1 and WP_057858791.1

19. Thioredoxin reductase (NADPH), EC 1.8.1.9
   H+ + Nicotinamide adenine dinucleotide phosphate - reduced + Oxidized thioredoxin => Nicotinamide adenine dinucleotide phosphate + Reduced thioredoxin  (cytosol)
   Genes: WP_057858392.1 or WP_057858802.1 or WP_057861862.1 or WP_057862276.1 or WP_057862439.1 or (WP_016847387.1 and WP_057858392.1) or (WP_057858392.1 and WP_057862276.1)

20. Crotonobetainyl-CoA: carnitine CoA transferase, EC 2.8.3.21
   L-Carnitine + Crotonobetainyl-CoA <=> L-Carnitinyl-CoA + Crotonobetaine  (cytosol)
   Genes: WP_057856331.1 or WP_057856858.1

21. Carnityl-CoA dehydratse, EC 4.2.1.149
   L-Carnitinyl-CoA <=> Crotonobetainyl-CoA + H2O  (cytosol)
   Genes: WP_057863448.1

22. CYO1a
   2 H+ [cytosol] + 2 Ferricytochrome c [cytosol] + Ubiquinol [cytosol] => 2 H+ [extracellular space] + 2 Ferrocytochrome c C42H53FeN8O6S2 [cytosol] + Ubiquinone [cytosol]

23. CYO1b
   0.5 O2 + 2 Ferrocytochrome c C42H53FeN8O6S2 => H2O + 2 Ferricytochrome c  (cytosol)
   Genes: WP_057862389.1 and WP_057862390.1 and WP_057862393.1 and WP_057862394.1

24. Dimethyl sulfoxide reductase (Demethylmenaquinol 8)
   2-Demethylmenaquinol 8 [cytosol] + Dimethyl sulfoxide [extracellular space] => 2-Demethylmenaquinone 8 [cytosol] + Dimethyl sulfide [extracellular space] + H2O [extracellular space]

25. Hydrogenase (Demethylmenaquinone-8: 2 protons), EC 1.18.99.1
   2-Demethylmenaquinone 8 [cytosol] + 2 H+ [cytosol] + H2 [cytosol] => 2-Demethylmenaquinol 8 [cytosol] + 2 H+ [extracellular space]
   Genes: WP_057856111.1 and WP_057856112.1 and WP_082649639.1

26. Hydrogenase (Demethylmenaquinone-8: 2 protons) (periplasm), EC 1.18.99.1
   2-Demethylmenaquinone 8 [cytosol] + 2 H+ [cytosol] + H2 [cytosol] => 2-Demethylmenaquinol 8 [cytosol] + 2 H+ [periplasm]
   Genes: WP_057856111.1 and WP_057856112.1 and WP_082649639.1

27. NADH dehydrogenase (demethylmenaquinone-8 & 0 protons)
   2-Demethylmenaquinone 8 + H+ + Nicotinamide adenine dinucleotide - reduced => 2-Demethylmenaquinol 8 + Nicotinamide adenine dinucleotide  (cytosol)
   Genes: WP_057856214.1 or WP_057859710.1

28. NADPH Quinone Reductase (2-Demethylmenaquinone-8)
   2-Demethylmenaquinone 8 + H+ + Nicotinamide adenine dinucleotide phosphate - reduced => 2-Demethylmenaquinol 8 + Nicotinamide adenine dinucleotide phosphate  (cytosol)
   Genes: WP_057857846.1

Genes: WP_057856331.1, WP_057856858.1, WP_057863448.1, WP_057862389.1, WP_057862390.1, WP_057862393.1, WP_057862394.1, WP_057860441.1, WP_057860545.1, WP_057856990.1, WP_057860074.1, WP_057861630.1, WP_057862278.1, WP_057856111.1, WP_057856112.1, WP_082649639.1, WP_057861618.1, WP_057861637.1, WP_057856214.1, WP_057859710.1, WP_057860930.1, WP_057857846.1, WP_057859066.1, WP_057859608.1, WP_057857457.1, WP_057858658.1, WP_057858791.1, WP_057863019.1, WP_057863020.1, WP_057863166.1, WP_057858392.1, WP_057858802.1, WP_057861862.1, WP_057862276.1, WP_057862439.1, WP_016847387.1